A KEGG organism pathway
Organism: Planococcus shenhongbingii (Prokaryotes > Bacteria > Bacilli > Planococcus)
The steps and any description are KEGG's general ones. This genome's genes are matched to them by orthology.

Reactions:
* L-Tyrosine <=> 3-(4-Hydroxyphenyl)pyruvate. L-Tyrosine + 2-Oxoglutarate <=> 3-(4-Hydroxyphenyl)pyruvate + L-Glutamate (R00734, EC 2.6.1.1, 2.6.1.9). Catalysed by aspartate aminotransferase: QWY16_11915; histidinol-phosphate aminotransferase: hisC (QWY16_01315).
* 2,5-Dihydroxybenzoate => Maleylpyruvate. 2,5-Dihydroxybenzoate + Oxygen <=> Maleylpyruvate (R02656, EC 1.13.11.4). Catalysed by gentisate 1,2-dioxygenase: QWY16_02945.
* 4-Hydroxyphenylacetaldehyde => 4-Hydroxyphenylethanol. 4-Hydroxyphenylethanol + NAD+ <=> 4-Hydroxyphenylacetaldehyde + NADH + H+ (R04304, EC 1.1.1.90). Catalysed by aryl-alcohol dehydrogenase: QWY16_11125.
* Succinate semialdehyde => Succinate. Succinate semialdehyde + NAD+ + H2O <=> Succinate + NADH + H+ (R00713, EC 1.2.1.16). Catalysed by succinate-semialdehyde dehydrogenase / glutarate-semialdehyde dehydrogenase: QWY16_14145.
* Succinate semialdehyde => Succinate. Succinate semialdehyde + NADP+ + H2O <=> Succinate + NADPH + H+ (R00714, EC 1.2.1.16, 1.2.1.79). Catalysed by succinate-semialdehyde dehydrogenase / glutarate-semialdehyde dehydrogenase: QWY16_14145.
* 3,4-Dihydroxyphenylethyleneglycol <=> 3,4-Dihydroxymandelaldehyde. 3,4-Dihydroxyphenylethyleneglycol + NAD+ <=> 3,4-Dihydroxymandelaldehyde + NADH + H+ (R04880, EC 1.1.1.1). Catalysed by alcohol dehydrogenase: QWY16_04450; S-(hydroxymethyl)glutathione dehydrogenase / alcohol dehydrogenase: QWY16_15955; alcohol dehydrogenase, propanol-preferring: QWY16_04450, QWY16_19140.

Compounds on the reference map, across all species:
Pyruvate; Succinate; L-Tyrosine; Fumarate; Phenol; Acetoacetate; Succinate semialdehyde; 3,4-Dihydroxy-L-phenylalanine; Tyramine; Hydroquinone; Homogentisate; L-Noradrenaline; 2,5-Dihydroxybenzoate; 4-Hydroxyphenylacetate; L-Adrenaline; 4-Coumarate; Dopaquinone; 4-Maleylacetoacetate; 3,5-Diiodo-L-tyrosine; 4-Fumarylacetoacetate; 3,4-Dihydroxyphenylacetate; 3-(4-Hydroxyphenyl)pyruvate; Maleic acid; L-Dopachrome; Thyroxine; Rosmarinate; Maleylpyruvate; N-Methyltyramine; Triiodothyronine; 3-Fumarylpyruvate; 3-Iodo-L-tyrosine; 2-Oxohept-3-enedioate; 4-Chlorophenylacetate; Dopamine; 4-Hydroxyphenylacetaldehyde; (R)-3-(4-Hydroxyphenyl)lactate; 3,4-Dihydroxyphenylacetaldehyde; 3-(3,4-Dihydroxyphenyl)pyruvate; 5-Carboxy-2-oxohept-3-enedioate; 5,6-Dihydroxyindole-2-carboxylate; 5-Carboxymethyl-2-hydroxymuconate; 3-Amino-3-(4-hydroxyphenyl)propanoate; 2-Hydroxy-5-carboxymethylmuconate semialdehyde; 4-(L-Alanin-3-yl)-2-hydroxy-cis,cis-muconate 6-semialdehyde; 5-(L-Alanin-3-yl)-2-hydroxy-cis,cis-muconate 6-semialdehyde; 4-Hydroxyphenylacetyl-CoA; 2-Hydroxy-3-(4-hydroxyphenyl)propenoate; 3,4-Dihydroxyphenylethyleneglycol; 3,4-Dihydroxymandelaldehyde; 5,6-Dihydroxyindole; Indole-5,6-quinone; 3,4-Dihydroxymandelate; 3-Methoxy-4-hydroxyphenylacetaldehyde; Homovanillate; 3-Methoxy-4-hydroxyphenylglycolaldehyde; 3-Methoxy-4-hydroxymandelate; Gentisate aldehyde; 3-Methoxytyramine; L-Metanephrine; L-Normetanephrine; 3-Hydroxyphenylacetate; 3-Methoxy-4-hydroxyphenylethyleneglycol; 4-Hydroxyphenylacetylglutamic acid; p-Hydroxyphenylacetylglycine; 2-Hydroxyhepta-2,4-dienedioate; 2-Carboxy-2,3-dihydro-5,6-dihydroxyindole; 4-Hydroxyphenylethanol; Salidroside; Stizolobate; Stizolobinate; Hordenine; 2,4-Dihydroxyhept-2-enedioate; 3,4-Dihydroxyphenylpropanoate; Cysteinyldopa; Phaeomelanin; Eumelanin; 5,6-Indolequinone-2-carboxylic acid; (R)-3-(3,4-Dihydroxyphenyl)lactate; Atromentin

This pathway is Tyrosine metabolism - Planococcus shenhongbingii.
KEGG pathway pshe00350
Class: Metabolism > Amino acid metabolism

Related pathways:
* Citrate cycle (TCA cycle); Phenylalanine metabolism; Phenylalanine, tyrosine and tryptophan biosynthesis; Pyruvate metabolism; Dioxin degradation; Butanoate metabolism
